DAB2IP
Organism: Homo sapiens
Evidence: text mining, prediction, high-throughput screens or automatic expansion of pathway diagrams; not curated as such by hand
Identifier: Q5VWQ8
Protein name: Disabled homolog 2-interacting protein

Text-mined or predicted regulation:
1. Transcription factors without a cited paper, each regulates transcription of DAB2IP: ARNT, BCL6, BHLHE22, CREB1, CTCFL, CUX1, CXXC4, E2F7, ELF1, ESRRA, ETV1, ETV4, FLI1, FOSL2, FOXO1, GABPA, GATA6, GRHL2, HIF1A, HNF4G, HSF1, JUND, KDM5B, KLF4, KLF5, KLF6, KLF9, MAFF, MAX, MAZ, MBD2, MBD3, MNT, MXI1, MYC, MYCN, MYOD1, NCOA2, NFIC, NFKB1, NFKB2, NR2F1, NR2F2, NR2F6, NR3C1, PBX3, PGR, POU5F1, PRDM1, RELB, REST, RFX5, RUNX2, RXRA, SIX2, SMAD1, SMAD3, SMAD4, SP1, SPI1, SREBF2, STAT3, TAL1, TCF12, TCF7L2, TFAP4, TP53, TP63, TP73, TWIST1, VDR, YY1, ZC3H8, ZHX1, ZNF143, ZNF175, ZNF263, ZNF750, ZNF92 [ReMap, DoRothEA confidence D]; CEBPA, CTCF, EGR1, ESR1, ETS1, GATA3, HNF4A, MITF, PRDM14, RUNX1, TFAP2C [PAZAR, ReMap, DoRothEA confidence B]; EPAS1, MAFK, SOX13, TCF3, TEAD4, ZBTB7A [ARACNe-GTEx, ReMap, DoRothEA confidence C]; FOXA1, FOXP1, GATA2, STAT1 [PAZAR, DoRothEA confidence D]; MYB [JASPAR, ReMap, DoRothEA confidence C]; NFE2, SNAI2, ZKSCAN1 [HOCOMOCO, ReMap, DoRothEA confidence C]